AGORA2 Turicibacter sp HGF1: Heme synthesis
Organism: Turicibacter sp HGF1
5 reactions and 5 genes.

1. Coproporphyrinogen Oxidase (O2 Required) (CPPPGO), EC 1.3.3.3
   Coproporphyrinogen III + 2 H+ + O2 → 2 CO2 + 2 H2O + Protoporphyrinogen IX  (cytosol)
   Genes: HMPREF9402_RS13445

2. glutamate-1-semialdehyde aminotransferase (G1SAT), EC 5.4.3.8
   L-Glutamate 1-semialdehyde ⇌ 5-Amino-4-oxopentanoate  (cytosol)
   Genes: HMPREF9402_RS05595

3. Porphobilinogen Synthase (PPBNGS), EC 4.2.1.24
   2 5-Amino-4-oxopentanoate → 2 H2O + H+ + Porphobilinogen  (cytosol)
   Genes: HMPREF9402_RS05575

4. Hydroxymethylbilane Synthase (HMBS), EC 2.5.1.61, 4.3.1.8
   H2O + 4 Porphobilinogen → Hydroxymethylbilane + 4 Ammonium  (cytosol)
   Genes: HMPREF9402_RS05585

5. Uroporphyrinogen-Iii Synthase (UPP3S), EC 4.2.1.75
   Hydroxymethylbilane → H2O + Uroporphyrinogen III  (cytosol)
   Genes: HMPREF9402_RS05580